# Inositol phosphate metabolism - Streptomyces albidoflavus
KEGG pathway salb00562
Organism: Streptomyces albidoflavus (Prokaryotes > Bacteria > Actinomycetota > Streptomyces)
Derived from the reference map by orthology, which does not show that the pathway is active here.
Class: Metabolism > Carbohydrate metabolism

Reactions
- 1D-myo-Inositol 3-phosphate => myo-Inositol. 1D-myo-Inositol 3-phosphate + H2O <=> myo-Inositol + Orthophosphate (R01187, EC 3.1.3.25). Catalysed by myo-inositol-1(or 4)-monophosphatase: XNR_1012.
- Inositol 1-phosphate => myo-Inositol. Inositol 1-phosphate + H2O <=> myo-Inositol + Orthophosphate (R01185, EC 3.1.3.25). Catalysed by myo-inositol-1(or 4)-monophosphatase: XNR_1012.
- myo-Inositol <=> 2,4,6/3,5-Pentahydroxycyclohexanone. myo-Inositol + NAD+ <=> 2,4,6/3,5-Pentahydroxycyclohexanone + NADH + H+ (R01183, EC 1.1.1.18). Catalysed by myo-inositol 2-dehydrogenase / D-chiro-inositol 1-dehydrogenase: XNR_0558.
- 2,4,6/3,5-Pentahydroxycyclohexanone <=> 3D-3,5/4-Trihydroxycyclohexane-1,2-dione. 2,4,6/3,5-Pentahydroxycyclohexanone <=> 3D-3,5/4-Trihydroxycyclohexane-1,2-dione + H2O (R02782, EC 4.2.1.44). Catalysed by inosose dehydratase: XNR_4236.
- 3D-3,5/4-Trihydroxycyclohexane-1,2-dione => 5-Deoxy-D-glucuronate. 3D-3,5/4-Trihydroxycyclohexane-1,2-dione + H2O <=> 5-Deoxy-D-glucuronate (R08603, EC 3.7.1.22). Catalysed by 3D-(3,5/4)-trihydroxycyclohexane-1,2-dione acylhydrolase (decyclizing): XNR_4240.
- 5-Deoxy-D-glucuronate <=> 2-Deoxy-5-keto-D-gluconic acid (R08503, EC 5.3.1.30). Catalysed by 5-deoxy-glucuronate isomerase: XNR_4239.
- 2-Deoxy-5-keto-D-gluconic acid => 2-Deoxy-5-keto-D-gluconic acid 6-phosphate. 2-Deoxy-5-keto-D-gluconic acid + ATP <=> 2-Deoxy-5-keto-D-gluconic acid 6-phosphate + ADP (R05661, EC 2.7.1.92). Catalysed by 5-dehydro-2-deoxygluconokinase: XNR_4237.
- 3-Oxopropanoate => Acetyl-CoA. 3-Oxopropanoate + CoA + NAD+ <=> Acetyl-CoA + CO2 + NADH + H+ (R00705, EC 1.2.1.18, 1.2.1.27). Catalysed by malonate-semialdehyde dehydrogenase (acetylating) / methylmalonate-semialdehyde dehydrogenase: XNR_0154, XNR_4241.
- 3-Oxopropanoate => Acetyl-CoA. 3-Oxopropanoate + CoA + NADP+ <=> Acetyl-CoA + CO2 + NADPH + H+ (R00706, EC 1.2.1.18). Catalysed by malonate-semialdehyde dehydrogenase (acetylating) / methylmalonate-semialdehyde dehydrogenase: XNR_0154, XNR_4241.
- Glycerone phosphate => D-Glyceraldehyde 3-phosphate. D-Glyceraldehyde 3-phosphate <=> Glycerone phosphate (R01015, EC 5.3.1.1). Catalysed by triosephosphate isomerase (TIM): XNR_4921.
- myo-Inositol 4-phosphate => myo-Inositol. myo-Inositol 4-phosphate + H2O <=> myo-Inositol + Orthophosphate (R01186, EC 3.1.3.25). Catalysed by myo-inositol-1(or 4)-monophosphatase: XNR_1012.
- D-Glucose 6-phosphate <=> 1D-myo-Inositol 3-phosphate (R07324, EC 5.5.1.4). Catalysed by myo-inositol-1-phosphate synthase: XNR_0388, XNR_2985.
- 1D-chiro-Inositol <=> 1-Keto-D-chiro-inositol. 1D-chiro-Inositol + NAD+ <=> 1-Keto-D-chiro-inositol + NADH + H+ (R09951, EC 1.1.1.369). Catalysed by myo-inositol 2-dehydrogenase / D-chiro-inositol 1-dehydrogenase: XNR_0558.
